AGORA2 Clostridiales incertae sedis nov ERR2221277: Terpenoid backbone biosynthesis
Organism: Clostridiales incertae sedis nov ERR2221277
14 reactions and 7 genes.

1. 1-deoxy-D-xylulose 5-phosphate synthase (DXPS), EC 4.1.3.37
   Glyceraldehyde 3-phosphate + proton + Pyruvate → Carbon dioxide + 1-deoxy-D-xylulose 5-phosphate  (cytosol)
   Genes: Clostridiales_incertae_sedis_nov_ERR2221277.RAST.CDS.1898

2. 1-deoxy-D-xylulose reductoisomerase, reversible (DXPRIr), EC 1.1.1.267
   1-deoxy-D-xylulose 5-phosphate + proton + Nicotinamide adenine dinucleotide phosphate - reduced ⇌ 2-C-methyl-D-erythritol 4-phosphate + Nicotinamide adenine dinucleotide phosphate  (cytosol)
   Genes: Clostridiales_incertae_sedis_nov_ERR2221277.RAST.CDS.3429

3. 2-C-methyl-D-erythritol 4-phosphate cytidylyltransferase (MEPCT), EC 2.7.7.60
   2-C-methyl-D-erythritol 4-phosphate + CTP + proton → 4-(cytidine 5-diphospho)-2-C-methyl-D-erythritol + Diphosphate  (cytosol)

4. 4-(cytidine 5-diphospho)-2-C-methyl-D-erythritol kinase (CDPMEK), EC 2.7.1.148
   4-(cytidine 5-diphospho)-2-C-methyl-D-erythritol + ATP → 2-phospho-4-(cytidine 5-diphospho)-2-C-methyl-D-erythritol + ADP + proton  (cytosol)
   Genes: Clostridiales_incertae_sedis_nov_ERR2221277.RAST.CDS.558

5. 2-C-methyl-D-erythritol 2,4-cyclodiphosphate synthase (MECDPS), EC 4.6.1.12
   2-phospho-4-(cytidine 5-diphospho)-2-C-methyl-D-erythritol → 2-C-methyl-D-erythritol 2,4-cyclodiphosphate + CMP  (cytosol)
   Genes: Clostridiales_incertae_sedis_nov_ERR2221277.RAST.CDS.360

6. 2C-methyl-D-erythritol 2,4 cyclodiphosphate dehydratase (MECDPDH2), EC 1.17.7.1
   2-C-methyl-D-erythritol 2,4-cyclodiphosphate + Nicotinamide adenine dinucleotide - reduced → 1-hydroxy-2-methyl-2-(E)-butenyl 4-diphosphate + Water + Nicotinamide adenine dinucleotide  (cytosol)

7. 1-hydroxy-2-methyl-2-(E)-butenyl 4-diphosphate reductase (dmpp) (DMPPS), EC 1.17.1.2
   1-hydroxy-2-methyl-2-(E)-butenyl 4-diphosphate + proton + Nicotinamide adenine dinucleotide - reduced → Dimethylallyl diphosphate + Water + Nicotinamide adenine dinucleotide  (cytosol)

8. 1-Deoxy-D-xylulose kinase (DXYLK), EC 2.7.1
   ATP + 1-deoxy-D-xylulose → ADP + 1-deoxy-D-xylulose 5-phosphate + proton  (cytosol)
   Genes: Clostridiales_incertae_sedis_nov_ERR2221277.RAST.CDS.2634 or Clostridiales_incertae_sedis_nov_ERR2221277.RAST.CDS.2976

9. geranylgeranyltranstransferase (GGTT), EC 2.5.1.81
   2-trans,6-trans,10-trans-geranylgeranyl diphosphate(3-) + Isopentenyl diphosphate → all-trans-Pentaprenyl diphosphate + Diphosphate  (cytosol)
   Genes: Clostridiales_incertae_sedis_nov_ERR2221277.RAST.CDS.2117

10. trans-pentaprenyltranstransferase (PPTT), EC 2.5.1.90
   Isopentenyl diphosphate + all-trans-Pentaprenyl diphosphate → all-trans-Hexaprenyl diphosphate + Diphosphate  (cytosol)
   Genes: Clostridiales_incertae_sedis_nov_ERR2221277.RAST.CDS.2117

11. trans-hexaprenyltranstransferase (HEXTT), EC 2.5.1.30
   all-trans-Hexaprenyl diphosphate + Isopentenyl diphosphate → all-trans-Heptaprenyl diphosphate + Diphosphate  (cytosol)
   Genes: Clostridiales_incertae_sedis_nov_ERR2221277.RAST.CDS.2117

12. all-trans-Heptaprenyltransferase (HETT), EC 2.5.1.90
   all-trans-Heptaprenyl diphosphate + Isopentenyl diphosphate → all-trans-Octaprenyl diphosphate + Diphosphate  (cytosol)

13. di-trans,poly-cis-Decaprenyl-diphosphate:isopentenyl-diphosphate (IPDPUPT), EC 2.5.1.31
   7 Isopentenyl diphosphate + trans,trans,cis-Geranylgeranyl diphosphate → 7 Diphosphate + Undecaprenyl diphosphate  (cytosol)

14. prenyl transferase (PREN), EC 2.5.1.30
   Farnesyl diphosphate + 4 Isopentenyl diphosphate → all-trans-Heptaprenyl diphosphate + 4 Diphosphate  (cytosol)
   Genes: Clostridiales_incertae_sedis_nov_ERR2221277.RAST.CDS.2117

Genes: Clostridiales_incertae_sedis_nov_ERR2221277.RAST.CDS.558, Clostridiales_incertae_sedis_nov_ERR2221277.RAST.CDS.3429, Clostridiales_incertae_sedis_nov_ERR2221277.RAST.CDS.1898, Clostridiales_incertae_sedis_nov_ERR2221277.RAST.CDS.2634, Clostridiales_incertae_sedis_nov_ERR2221277.RAST.CDS.2976, Clostridiales_incertae_sedis_nov_ERR2221277.RAST.CDS.2117, Clostridiales_incertae_sedis_nov_ERR2221277.RAST.CDS.360